Organism: Serinus canaria. Proteins placed by automatic annotation (unreviewed entries).

Sub-pathway: CTP from UDP
Step 2 of 2: CTP synthase (glutamine hydrolyzing) (EC 6.3.4.2). Genes: CTPS2 (A0A8C9NIY8), CTPS1 (A0A8C9NMZ7)
  UTP + L-glutamine + ATP + H2O = CTP + L-glutamate + ADP + phosphate + 2 H(+) [RHEA:26426]

Pathway: CTP biosynthesis via de novo pathway (pyrimidine metabolism) in Serinus canaria.
